MapMan bin: Protein modification > phosphorylation > protein serine/threonine phosphatase superfamily > PPP Fe-Zn-dependent phosphatase families > PP2A-class  phosphatase complexes > regulatory component B1
Species: Manihot esculenta
Database: MapMan bin assignment (MapMan store resource 540)
Identifier: 18.4.25.1.2.3
Parent bin: Protein modification > phosphorylation > protein serine/threonine phosphatase superfamily > PPP Fe-Zn-dependent phosphatase families > PP2A-class  phosphatase complexes

Genes assigned to this bin (12):
LOC110603800, LOC110603815, LOC110604558, LOC110621794, LOC110623170, LOC110625510, LOC110628113, LOC110628215, LOC110628240, LOC110629018, LOC110630356, manes.03g067900
